L-valine degradation in Sinocyclocheilus rhinocerous

Class: Amino-acid degradation. Proteins placed by automatic annotation (unreviewed entries).

Member: 3-hydroxyisobutyrate dehydrogenase (EC 1.1.1.31). Genes: LOC107744697 (A0A673G0Y4), LOC107743154 (A0A673GYF0), LOC107710353 (A0A673L2N5), LOC107748656 (A0A673L425)
  3-hydroxy-2-methylpropanoate + NAD(+) = 2-methyl-3-oxopropanoate + NADH + H(+) [RHEA:17681]
Member: 3-hydroxyisobutyryl-CoA hydrolase (EC 3.1.2.4). Genes: LOC107728909 (A0A673GAD3), LOC107741945 (A0A673HN63), LOC107714371 (A0A673IZC2)
  3-hydroxy-2-methylpropanoyl-CoA + H2O = 3-hydroxy-2-methylpropanoate + CoA + H(+) [RHEA:20888]
Other members. Genes: LOC107710353 (A0A673L1H1)
